# Vitamin B6 metabolism - Brevibacillus sp. 7WMA2
KEGG pathway brw00750
Organism: Brevibacillus sp. 7WMA2 (Prokaryotes > Bacteria > Bacilli > Brevibacillus)
The steps and any description are KEGG's general ones. This genome's genes are matched to them by orthology.
Class: Metabolism > Metabolism of cofactors and vitamins

Reactions:
- D-Ribose 5-phosphate + D-Glyceraldehyde 3-phosphate + L-Glutamine => Pyridoxal phosphate. D-Ribose 5-phosphate + D-Glyceraldehyde 3-phosphate + L-Glutamine <=> Pyridoxal phosphate + L-Glutamate + 3 H2O + Orthophosphate (R10089, EC 4.3.3.6). Catalysed by pyridoxal 5'-phosphate synthase pdxS subunit: pdxS (GOP56_16055); pyridoxal 5'-phosphate synthase pdxT subunit: pdxT (GOP56_16060).
- O-Phospho-4-hydroxy-L-threonine => 4-Hydroxy-L-threonine. O-Phospho-4-hydroxy-L-threonine + H2O <=> 4-Hydroxy-L-threonine + Orthophosphate (R05086, EC 4.2.3.1). Catalysed by threonine synthase: GOP56_22185.
- Pyridoxal => Pyridoxal phosphate. ATP + Pyridoxal <=> ADP + Pyridoxal phosphate (R00174, EC 2.7.1.35). Catalysed by pyridoxine kinase: pdxK (GOP56_19090).
- Pyridoxine => Pyridoxine phosphate. ATP + Pyridoxine <=> ADP + Pyridoxine phosphate (R01909, EC 2.7.1.35). Catalysed by pyridoxine kinase: pdxK.
- Pyridoxamine => Pyridoxamine phosphate. ATP + Pyridoxamine <=> ADP + Pyridoxamine phosphate (R02493, EC 2.7.1.35). Catalysed by pyridoxine kinase: pdxK.

Modules complete in this genome:
- Pyridoxal phosphate biosynthesis, R5P + glyceraldehyde-3P + glutamine => pyridoxal-P (M00916)
